IMP biosynthesis via salvage pathway in Mesorhizobium delmotii

Class: Purine metabolism. Proteins placed by automatic annotation (unreviewed entries).

Sub-pathway: IMP from hypoxanthine
Step 1 of 1: hypoxanthine phosphoribosyltransferase (EC 2.4.2.8). Genes: hprT (BQ8482_190098, A0A2P9AJQ0)
  IMP + diphosphate = hypoxanthine + 5-phospho-alpha-D-ribose 1-diphosphate [RHEA:17973]
  GMP + diphosphate = guanine + 5-phospho-alpha-D-ribose 1-diphosphate [RHEA:25424]
